A KEGG organism pathway
Organism: Auritidibacter sp. NML130574 (Prokaryotes > Bacteria > Actinomycetota > Auritidibacter)
Derived from the reference map by orthology, which does not show that the pathway is active here.
Only part of this genome's gene assignments is listed here.

Reaction sequence 1 (genes listed for only part of it):
1) Phosphoenolpyruvate + D-Erythrose 4-phosphate => 2-Dehydro-3-deoxy-D-arabino-heptonate 7-phosphate. Phosphoenolpyruvate + D-Erythrose 4-phosphate + H2O <=> 2-Dehydro-3-deoxy-D-arabino-heptonate 7-phosphate + Orthophosphate (R01826, EC 2.5.1.54). Catalysed by 3-deoxy-7-phosphoheptulonate synthase: DCC27_004715.
2) 2-Dehydro-3-deoxy-D-arabino-heptonate 7-phosphate => 3-Dehydroquinate. 2-Dehydro-3-deoxy-D-arabino-heptonate 7-phosphate <=> 3-Dehydroquinate + Orthophosphate (R03083, EC 4.2.3.4). Catalysed by 3-dehydroquinate synthase: DCC27_004135.
3) 3-Dehydroquinate <=> 3-Dehydroshikimate. 3-Dehydroquinate <=> 3-Dehydroshikimate + H2O (R03084, EC 4.2.1.10). Catalysed by 3-dehydroquinate dehydratase I: aroD (DCC27_003720).
4) 3-Dehydroshikimate <=> Shikimate. Reaction R02413.
5) Shikimate => Shikimate 3-phosphate. ATP + Shikimate <=> ADP + Shikimate 3-phosphate (R02412, EC 2.7.1.71). Catalysed by shikimate kinase: DCC27_004140.
6) Shikimate 3-phosphate <=> 5-O-(1-Carboxyvinyl)-3-phosphoshikimate. Phosphoenolpyruvate + Shikimate 3-phosphate <=> Orthophosphate + 5-O-(1-Carboxyvinyl)-3-phosphoshikimate (R03460, EC 2.5.1.19). Catalysed by 3-phosphoshikimate 1-carboxyvinyltransferase: aroA (DCC27_001515).
7) 5-O-(1-Carboxyvinyl)-3-phosphoshikimate => Chorismate. 5-O-(1-Carboxyvinyl)-3-phosphoshikimate <=> Chorismate + Orthophosphate (R01714, EC 4.2.3.5). Catalysed by chorismate synthase: DCC27_004145.

Reaction sequence 2:
1) Chorismate => Anthranilate. Chorismate + Ammonia <=> Anthranilate + Pyruvate + H2O (R00985, EC 4.1.3.27). Catalysed by anthranilate synthase component I: DCC27_003135. Alternatively: Chorismate + L-Glutamine <=> Anthranilate + Pyruvate + L-Glutamate (R00986, EC 4.1.3.27). Catalysed by anthranilate synthase component I: DCC27_003135.
2) Anthranilate <=> N-(5-Phospho-D-ribosyl)anthranilate. N-(5-Phospho-D-ribosyl)anthranilate + Diphosphate <=> Anthranilate + 5-Phospho-alpha-D-ribose 1-diphosphate (R01073, EC 2.4.2.18). Catalysed by anthranilate phosphoribosyltransferase: trpD (DCC27_003740).
3) N-(5-Phospho-D-ribosyl)anthranilate <=> 1-(2-Carboxyphenylamino)-1-deoxy-D-ribulose 5-phosphate (R03509, EC 5.3.1.24). Catalysed by phosphoribosylanthranilate isomerase: DCC27_003230; phosphoribosyl isomerase A: priA (DCC27_005100).
4) 1-(2-Carboxyphenylamino)-1-deoxy-D-ribulose 5-phosphate <=> Indoleglycerol phosphate. 1-(2-Carboxyphenylamino)-1-deoxy-D-ribulose 5-phosphate <=> Indoleglycerol phosphate + CO2 + H2O (R03508, EC 4.1.1.48). Catalysed by indole-3-glycerol phosphate synthase: trpC (DCC27_003150).
5) Indoleglycerol phosphate <=> L-Tryptophan. L-Serine + Indoleglycerol phosphate <=> L-Tryptophan + D-Glyceraldehyde 3-phosphate + H2O (R02722, EC 4.2.1.20). Catalysed by tryptophan synthase alpha chain: DCC27_003160; tryptophan synthase beta chain: trpB (DCC27_003155).

Reaction sequence 3:
1) Chorismate <=> Prephenate (R01715, EC 5.4.99.5). Catalysed by chorismate mutase: DCC27_001265.
2) Prephenate => Phenylpyruvate. Prephenate <=> Phenylpyruvate + H2O + CO2 (R01373, EC 4.2.1.51). Catalysed by prephenate dehydratase: DCC27_008805.
3) Phenylpyruvate <=> L-Phenylalanine. L-Phenylalanine + 2-Oxoglutarate <=> Phenylpyruvate + L-Glutamate (R00694, EC 2.6.1.1, 2.6.1.9). Catalysed by aspartate aminotransferase: DCC27_000230; histidinol-phosphate aminotransferase: DCC27_005115, DCC27_010975.

Reaction sequence 4:
1) Chorismate <=> Prephenate. Reaction R01715 (DCC27_001265), as in step 1 of reaction sequence 3.
2) Prephenate <=> 3-(4-Hydroxyphenyl)pyruvate. Prephenate + NAD+ <=> 3-(4-Hydroxyphenyl)pyruvate + CO2 + NADH + H+ (R01728, EC 1.3.1.12). Catalysed by prephenate dehydrogenase: DCC27_004785.
3) 3-(4-Hydroxyphenyl)pyruvate <=> L-Tyrosine. L-Tyrosine + 2-Oxoglutarate <=> 3-(4-Hydroxyphenyl)pyruvate + L-Glutamate (R00734, EC 2.6.1.1, 2.6.1.9). Catalysed by aspartate aminotransferase: DCC27_000230; histidinol-phosphate aminotransferase: DCC27_005115, DCC27_010975.

Further reactions:
- L-Arogenate => L-Phenylalanine. L-Arogenate <=> L-Phenylalanine + H2O + CO2 (R00691, EC 4.2.1.51). Catalysed by prephenate dehydratase: DCC27_008805.
- Indoleglycerol phosphate <=> Indole. Indoleglycerol phosphate <=> Indole + D-Glyceraldehyde 3-phosphate (R02340, EC 4.2.1.20). Catalysed by tryptophan synthase alpha chain: DCC27_003160; tryptophan synthase beta chain: trpB.
- Indole => L-Tryptophan. L-Serine + Indole <=> L-Tryptophan + H2O (R00674, EC 4.2.1.20). Catalysed by tryptophan synthase alpha chain: DCC27_003160; tryptophan synthase beta chain: trpB.

The pathway described above: Phenylalanine, tyrosine and tryptophan biosynthesis - Auritidibacter sp. NML130574
KEGG pathway aul00400
Class: Metabolism > Amino acid metabolism
